Otulinl
Organism: Rattus norvegicus (translated from human by orthology)
Identifier: A0A8I6A7F3

Regulation collected from pathway and interaction resources:
Foxp3 regulates transcription of Otulinl [HTRIdb; PMID 20554955]